# Ribosome biogenesis in eukaryotes - Patiria miniata (bat star)
KEGG pathway pmin03008
Organism: Patiria miniata (bat star) (Eukaryotes > Animals > other Deuterostomes > Echinoderms)
Genes are placed on KEGG's reference pathway by orthology. The organism may not use every step.
Only part of this genome's gene assignments is listed here.
Class: Genetic Information Processing > Translation

Genes:
* 119720542: casein kinase II subunit beta [K03115]
* riok2 (119746459): RIO kinase 2 [K07179; EC 2.7.11.1]
* 119735435: U4/U6 small nuclear ribonucleoprotein SNU13 [K12845]
* 119728165: NTF2-related export protein 1/2 [K14285]
* xpo1 (119740396): exportin-1 [K14290]
* utp18 (119729349): U3 small nucleolar RNA-associated protein 18 [K14553]
* 119737637: U3 small nucleolar RNA-associated protein 21 [K14554]
* 119720802: U3 small nucleolar ribonucleoprotein protein IMP3 [K14560]
* 119743040: ribosome biogenesis ATPase [K14571]
* sbds (119730408): ribosome maturation protein SDO1 [K14574]
* spata5 (119733655): ATPase family gene 2 protein homolog A [K14575]
